One subsystem of EMBL GEMs Hymenobacter psychrophilus CGMCC 1 8975, a genome-scale metabolic model of Hymenobacter psychrophilus CGMCC 1 8975: 51 reactions and 26 genes.
The model file names no subsystems; reactions are grouped by the subsystem or pathway that their identifiers have in BiGG, VMH, KEGG or MetaCyc, so a group may be only a fragment of its pathway.

reaction | equation | compartment | EC | gene rule | PMID
Acyl-CoA dehydrogenase (butanoyl-CoA) | Butanoyl-CoA + Flavin adenine dinucleotide oxidized ⇌ Crotonoyl-CoA + Flavin adenine dinucleotide reduced | cytosol | 1.3.99.3 | WP_092739023.1 | -
3-hydroxyacyl-CoA dehydratase (3-hydroxybutanoyl-CoA) | (S)-3-Hydroxybutanoyl-CoA ⇌ Crotonoyl-CoA + H2O | cytosol | 4.2.1.55 | WP_092737469.1 or WP_092738608.1 | -
Acyl-CoA dehydrogenase (hexanoyl-CoA) | Flavin adenine dinucleotide oxidized + Hexanoyl-CoA (n-C6:0CoA) ⇌ Flavin adenine dinucleotide reduced + Trans-Hex-2-enoyl-CoA | cytosol | 1.3.99.3 | WP_092739023.1 | -
3-hydroxyacyl-CoA dehydratase (3-hydroxyhexanoyl-CoA) | (S)-3-Hydroxyhexanoyl-CoA ⇌ H2O + Trans-Hex-2-enoyl-CoA | cytosol | 4.2.1.74 | WP_092737469.1 or WP_092738608.1 | -
Acyl-CoA dehydrogenase (octanoyl-CoA) | Flavin adenine dinucleotide oxidized + Octanoyl-CoA (n-C8:0CoA) ⇌ Flavin adenine dinucleotide reduced + Trans-Oct-2-enoyl-CoA | cytosol | 1.3.99.3 | WP_092739023.1 | -
3-hydroxyacyl-CoA dehydratase (3-hydroxyoctanoyl-CoA) | (S)-3-Hydroxyoctanoyl-CoA ⇌ H2O + Trans-Oct-2-enoyl-CoA | cytosol | 4.2.1.74 | WP_092737469.1 or WP_092738608.1 | -
Acyl-CoA dehydrogenase (decanoyl-CoA) | Decanoyl-CoA (n-C10:0CoA) + Flavin adenine dinucleotide oxidized ⇌ Trans-Dec-2-enoyl-CoA + Flavin adenine dinucleotide reduced | cytosol | 1.3.99.3 | WP_092739023.1 | -
3-hydroxyacyl-CoA dehydratase (3-hydroxydecanoyl-CoA) | (S)-3-Hydroxydecanoyl-CoA ⇌ Trans-Dec-2-enoyl-CoA + H2O | cytosol | 4.2.1.74 | WP_092737469.1 or WP_092738608.1 | -
Acyl-CoA dehydrogenase (dodecanoyl-CoA) | Dodecanoyl-CoA (n-C12:0CoA) + Flavin adenine dinucleotide oxidized → Trans-Dodec-2-enoyl-CoA + Flavin adenine dinucleotide reduced | cytosol | 1.3.99.3 | WP_092739023.1 | -
3-hydroxyacyl-CoA dehydratase (3-hydroxydodecanoyl-CoA) | (S)-3-Hydroxydodecanoyl-CoA ⇌ Trans-Dodec-2-enoyl-CoA + H2O | cytosol | 4.2.1.74 | WP_092737469.1 or WP_092738608.1 | -
Acyl-CoA dehydrogenase (tetradecanoyl-CoA) | Flavin adenine dinucleotide oxidized + Tetradecanoyl-CoA (n-C14:0CoA) ⇌ Flavin adenine dinucleotide reduced + Trans-Tetradec-2-enoyl-CoA | cytosol | 1.3.99.3 | WP_092739023.1 | -
3-cis-2-trans-enoyl-CoA isomerase | Tetradecenoyl-CoA (n-C14:1CoA) ⇌ Trans-Tetradec-2-enoyl-CoA | cytosol | 5.3.3.8 | WP_092738335.1 or WP_092738608.1 | -
3-hydroxyacyl-CoA dehydratase (3-hydroxytetradecanoyl-CoA) | (S)-3-Hydroxytetradecanoyl-CoA ⇌ H2O + Trans-Tetradec-2-enoyl-CoA | cytosol | 4.2.1.74 | WP_092737469.1 or WP_092738608.1 | -
Acyl-CoA dehydrogenase (octadecanoyl-CoA) | Flavin adenine dinucleotide oxidized + Stearoyl-CoA (n-C18:0CoA) ⇌ Flavin adenine dinucleotide reduced + Trans-Octadec-2-enoyl-CoA | cytosol | - | WP_092739023.1 | -
3-cis-2-trans-enoyl-CoA isomerase | Octadecenoyl-CoA (n-C18:1CoA) ⇌ Trans-Octadec-2-enoyl-CoA | cytosol | 5.3.3.8 | WP_092738335.1 or WP_092738608.1 | -
3-hydroxyacyl-CoA dehydratase (3-hydroxyoctadecanoyl-CoA) | (S)-3-Hydroxyoctadecanoyl-CoA ⇌ H2O + Trans-Octadec-2-enoyl-CoA | cytosol | 4.2.1.134 | WP_092738608.1 | -
3-cis-2-trans-enoyl-CoA isomerase | Hexadecenoyl-CoA (n-C16:1CoA) ⇌ Trans-Hexadec-2-enoyl-CoA | cytosol | 5.3.3.8 | WP_092738335.1 or WP_092738608.1 | -
Acyl-CoA dehydrogenase (hexadecanoyl-CoA) | Flavin adenine dinucleotide oxidized + Palmitoyl-CoA (n-C16:0CoA) ⇌ Flavin adenine dinucleotide reduced + Trans-Hexadec-2-enoyl-CoA | cytosol | 1.3.99.3 | WP_092739023.1 | -
3-hydroxyacyl-CoA dehydratase (3-hydroxyhexadecanoyl-CoA) | (S)-3-Hydroxyhexadecanoyl-CoA ⇌ H2O + Trans-Hexadec-2-enoyl-CoA | cytosol | 4.2.1.74 | WP_092737469.1 or WP_092738608.1 | -
Acetyl-CoA C-acetyltransferase | 2 Acetyl-CoA ⇌ Acetoacetyl-CoA + Coenzyme A | cytosol | 2.3.1.9 | WP_092738333.1 or WP_092740618.1 | -
3-hydroxyacyl-CoA dehydrogenase (acetoacetyl-CoA) | Acetoacetyl-CoA + H+ + Nicotinamide adenine dinucleotide - reduced ⇌ (S)-3-Hydroxybutanoyl-CoA + Nicotinamide adenine dinucleotide | cytosol | 1.1.1.35 | WP_092737697.1 | -
3-hydroxyacyl-CoA dehydrogenase (acetoacetyl-CoA) | (S)-3-Hydroxybutanoyl-CoA + Nicotinamide adenine dinucleotide → Acetoacetyl-CoA + H+ + Nicotinamide adenine dinucleotide - reduced | cytosol | 1.1.1.35 | WP_092738335.1 | -
Acetyl-CoA C-acyltransferase (butanoyl-CoA) (r) | Acetyl-CoA + Butanoyl-CoA ⇌ 3-Oxohexanoyl-CoA + Coenzyme A | cytosol | 2.3.1.9 | WP_092742899.1 | -
3-hydroxyacyl-CoA dehydrogenase (3-oxohexanoyl-CoA) | 3-Oxohexanoyl-CoA + H+ + Nicotinamide adenine dinucleotide - reduced ⇌ (S)-3-Hydroxyhexanoyl-CoA + Nicotinamide adenine dinucleotide | cytosol | 1.1.1.35 | WP_092737697.1 or WP_092742896.1 | -
3-hydroxyacyl-CoA dehydrogenase (3-oxohexanoyl-CoA) | (S)-3-Hydroxyhexanoyl-CoA + Nicotinamide adenine dinucleotide → 3-Oxohexanoyl-CoA + H+ + Nicotinamide adenine dinucleotide - reduced | cytosol | 1.1.1.35 | WP_092738335.1 | -
Acetyl-CoA C-acyltransferase (hexanoyl-CoA) (r) | Acetyl-CoA + Hexanoyl-CoA (n-C6:0CoA) ⇌ 3-Oxooctanoyl-CoA + Coenzyme A | cytosol | 2.3.1.9 | WP_092742899.1 | -
3-hydroxyacyl-CoA dehydrogenase (3-oxooctanoyl-CoA) | 3-Oxooctanoyl-CoA + H+ + Nicotinamide adenine dinucleotide - reduced ⇌ (S)-3-Hydroxyoctanoyl-CoA + Nicotinamide adenine dinucleotide | cytosol | 1.1.1.35 | WP_092737697.1 or WP_092742896.1 | -
3-hydroxyacyl-CoA dehydrogenase (3-oxooctanoyl-CoA) | (S)-3-Hydroxyoctanoyl-CoA + Nicotinamide adenine dinucleotide → 3-Oxooctanoyl-CoA + H+ + Nicotinamide adenine dinucleotide - reduced | cytosol | 1.1.1.35 | WP_092738335.1 | -
Acetyl-CoA C-acyltransferase (octanoyl-CoA) (r) | Acetyl-CoA + Octanoyl-CoA (n-C8:0CoA) ⇌ 3-Oxodecanoyl-CoA + Coenzyme A | cytosol | 2.3.1.9 | WP_092742899.1 | -
3-hydroxyacyl-CoA dehydrogenase (3-oxodecanoyl-CoA) | 3-Oxodecanoyl-CoA + H+ + Nicotinamide adenine dinucleotide - reduced ⇌ (S)-3-Hydroxydecanoyl-CoA + Nicotinamide adenine dinucleotide | cytosol | 1.1.1.35 | WP_092737697.1 or WP_092742896.1 | -
3-hydroxyacyl-CoA dehydrogenase (3-oxodecanoyl-CoA) | (S)-3-Hydroxydecanoyl-CoA + Nicotinamide adenine dinucleotide → 3-Oxodecanoyl-CoA + H+ + Nicotinamide adenine dinucleotide - reduced | cytosol | 1.1.1.35 | WP_092738335.1 | -
Acetyl-CoA C-acyltransferase (tetradecanoyl-CoA) (r) | Acetyl-CoA + Tetradecanoyl-CoA (n-C14:0CoA) ⇌ 3-Oxohexadecanoyl-CoA + Coenzyme A | cytosol | 2.3.1.9 | WP_092742899.1 | -
3-hydroxyacyl-CoA dehydrogenase (3-oxohexadecanoyl-CoA) | 3-Oxohexadecanoyl-CoA + H+ + Nicotinamide adenine dinucleotide - reduced ⇌ (S)-3-Hydroxyhexadecanoyl-CoA + Nicotinamide adenine dinucleotide | cytosol | 1.1.1.35 | WP_092737697.1 or WP_092742896.1 | -
3-hydroxyacyl-CoA dehydrogenase (3-oxohexadecanoyl-CoA) | (S)-3-Hydroxyhexadecanoyl-CoA + Nicotinamide adenine dinucleotide → 3-Oxohexadecanoyl-CoA + H+ + Nicotinamide adenine dinucleotide - reduced | cytosol | 1.1.1.35 | WP_092738335.1 | -
Acetyl-CoA acyltransferase (hexadecanoyl-CoA), (r) | 3-Oxooctadecanoyl-CoA + Coenzyme A ⇌ Acetyl-CoA + Palmitoyl-CoA (n-C16:0CoA) | cytosol | - | - | -
Acetyl-CoA carboxylase | Acetyl-CoA + ATP + Bicarbonate → ADP + H+ + Malonyl-CoA + Phosphate | cytosol | 6.4.1.2 | (WP_092738492.1 and WP_092739349.1) or (WP_092737337.1 and WP_092738199.1 and WP_092738200.1 and WP_092742304.1) | -
Malonyl-CoA-ACP transacylase | Acyl carrier protein + Malonyl-CoA ⇌ Coenzyme A + Malonyl-[acyl-carrier protein] | cytosol | 2.3.1.86 | WP_092740405.1 or (WP_019948606.1 and WP_092740405.1) | -
Fatty acid biosynthesis (n-C14:1) | Acetoacetyl-ACP + 16 H+ + 5 Malonyl-[acyl-carrier protein] + 11 Nicotinamide adenine dinucleotide phosphate - reduced → 5 Acyl carrier protein + 5 CO2 + 6 H2O + 11 Nicotinamide adenine dinucleotide phosphate + Cis-tetradec-7-enoyl-[acyl-carrier protein] (n-C14:1) | cytosol | - | - | -
Acetyl-CoA ACP transacylase | Acyl carrier protein + Acetyl-CoA ⇌ Acetyl-ACP + Coenzyme A | cytosol | 2.3.1.86 | WP_092737111.1 or WP_092737707.1 or WP_092738197.1 or WP_092738725.1 or WP_092740253.1 or WP_092740796.1 or (WP_019948606.1 and WP_092737707.1) | -
Beta-ketoacyl-ACP synthase | Acetyl-ACP + H+ + Malonyl-[acyl-carrier protein] → Acyl carrier protein + Acetoacetyl-ACP + CO2 | cytosol | 2.3.1.86 | WP_092737111.1 or WP_092738197.1 or WP_092738725.1 or WP_092740796.1 or (WP_092738725.1 and WP_092740253.1) | -
Beta-ketoacyl-ACP synthase (2) | Acetyl-CoA + H+ + Malonyl-[acyl-carrier protein] → Acetoacetyl-ACP + CO2 + Coenzyme A | cytosol | 2.3.1.180 | WP_092737707.1 or WP_092738197.1 or WP_092738725.1 or WP_092740796.1 or (WP_092738725.1 and WP_092740253.1) | -
3-hydroxy-myristoyl-ACP synthesis | Dodecanoyl-ACP (n-C12:0ACP) + 2 H+ + Malonyl-[acyl-carrier protein] + Nicotinamide adenine dinucleotide phosphate - reduced → (R)-3-Hydroxytetradecanoyl-[acyl-carrier protein] + Acyl carrier protein + CO2 + Nicotinamide adenine dinucleotide phosphate | cytosol | - | (WP_092738725.1 and WP_092738985.1) or (WP_092738725.1 and WP_092738985.1 and WP_092740253.1) or (WP_092738725.1 and WP_092740253.1 and WP_092741449.1) | -
Malonyl-ACP decarboxylase | H+ + Malonyl-[acyl-carrier protein] → Acetyl-ACP + CO2 | cytosol | 4.1.1.87 | WP_092738197.1 or WP_092738725.1 or WP_092740796.1 | -
CDP-Diacylglycerol pyrophostatase (Ecoli) | H2O + 0.02 CDPdiacylglycerol (E coli) → CMP + 2 H+ + 0.02 Phosphatidate (E.coli) | cytosol | - | - | -
CDP-Diacylglycerol synthetase (Ecoli) | CTP + H+ + 0.02 Phosphatidate (E.coli) ⇌ Diphosphate + 0.02 CDPdiacylglycerol (E coli) | cytosol | - | WP_092740151.1 | -
3-hydroxyacyl-CoA dehydrogenase (3-oxododecanoyl-CoA) | 3-Oxododecanoyl-CoA + H+ + Nicotinamide adenine dinucleotide - reduced ⇌ (S)-3-Hydroxydodecanoyl-CoA + Nicotinamide adenine dinucleotide | cytosol | 1.1.1.35 | WP_092737697.1 or WP_092742896.1 | -
3-hydroxyacyl-CoA dehydrogenase (3-oxododecanoyl-CoA) | (S)-3-Hydroxydodecanoyl-CoA + Nicotinamide adenine dinucleotide → 3-Oxododecanoyl-CoA + H+ + Nicotinamide adenine dinucleotide - reduced | cytosol | 1.1.1.35 | WP_092738335.1 | -
3-hydroxyacyl-CoA dehydrogenase (3-oxotetradecanoyl-CoA) | 3-Oxotetradecanoyl-CoA + H+ + Nicotinamide adenine dinucleotide - reduced ⇌ (S)-3-Hydroxytetradecanoyl-CoA + Nicotinamide adenine dinucleotide | cytosol | 1.1.1.35 | WP_092737697.1 or WP_092742896.1 | -
3-hydroxyacyl-CoA dehydrogenase (3-oxotetradecanoyl-CoA) | (S)-3-Hydroxytetradecanoyl-CoA + Nicotinamide adenine dinucleotide → 3-Oxotetradecanoyl-CoA + H+ + Nicotinamide adenine dinucleotide - reduced | cytosol | 1.1.1.35 | WP_092738335.1 | -
3-hydroxyacyl-CoA dehydrogenase (3-oxooctadecanoyl-CoA), peroxisomal | 3-Oxooctadecanoyl-CoA + H+ + Nicotinamide adenine dinucleotide - reduced ⇌ (S)-3-Hydroxyoctadecanoyl-CoA + Nicotinamide adenine dinucleotide | cytosol | 1.1.1.35 | WP_092737697.1 | -
3-hydroxyacyl-CoA dehydrogenase (3-oxooctadecanoyl-CoA) | (S)-3-Hydroxyoctadecanoyl-CoA + Nicotinamide adenine dinucleotide → 3-Oxooctadecanoyl-CoA + H+ + Nicotinamide adenine dinucleotide - reduced | cytosol | 1.1.1.35 | WP_092738335.1 | -

Genes: WP_092738333.1, WP_092740618.1, WP_092742899.1, WP_092738492.1, WP_092739349.1, WP_092737337.1, WP_092738199.1, WP_092738200.1, WP_092742304.1, WP_092739023.1, WP_092737111.1, WP_092737707.1, WP_092738197.1, WP_092738725.1, WP_092740253.1, WP_092740796.1, WP_019948606.1, WP_092738335.1, WP_092738608.1, WP_092740151.1, WP_092737469.1, WP_092737697.1, WP_092742896.1, WP_092738985.1, WP_092741449.1, WP_092740405.1

Subsystem: Membrane Lipid Metabolism